One subsystem of KBase model GCF_000025685.1, a genome-scale metabolic model of Haloferax volcanii DS2: 14 reactions and 25 genes.
The model file names no subsystems; reactions are grouped by the subsystem or pathway that their identifiers have in BiGG, VMH, KEGG or MetaCyc, so a group may be only a fragment of its pathway.

1. hydrogenase (ubiquinone-8: 2 protons), EC 1.18.99.1
   2 H+ [cytosol] + H2 [cytosol] + Ubiquinone-8 [cytosol] => 2 H+ [extracellular space] + Ubiquinol-8 [cytosol]
   Genes: HVO_RS06930

2. succinate dehyrdogenase
   FADH2 + Ubiquinone-8 => FAD + H+ + Ubiquinol-8  (cytosol)
   Genes: (HVO_RS18285 and HVO_RS18280) or HVO_RS18290

3. quinone reductase, EC 1.6.5.2, 1.6.5.3
   NADH + H+ + 2-Demethylmenaquinone 8 => NAD + 2-Demethylmenaquinol 8  (cytosol)
   Genes: (HVO_RS11515 and HVO_RS12285 and HVO_RS05200) or HVO_RS16310

4. NADH dehydrogenase (demethylmenaquinone-8 & 2.8 protons), EC 1.6.5.3
   NADH [cytosol] + 3.8 H+ [cytosol] + 2-Demethylmenaquinone 8 [cytosol] <=> NAD [cytosol] + 2.8 H+ [extracellular space] + 2-Demethylmenaquinol 8 [cytosol]
   Genes: HVO_RS04615

5. NAD(P) transhydrogenase, EC 1.6.1.1
   NADH [cytosol] + NADP [cytosol] + 2 H+ [extracellular space] <=> NAD [cytosol] + NADPH [cytosol] + 2 H+ [cytosol]
   Genes: lpdA

6. lactate oxidation, EC 1.1.2.3
   L-Lactate + Ubiquinone-8 => Pyruvate + Ubiquinol-8  (cytosol)
   Genes: HVO_RS05745

7. formate dehydrogenase (quinone-8: 2 protons), EC 1.2.2.1
   Formate [cytosol] + 3 H+ [cytosol] + Ubiquinone-8 [cytosol] => CO2 [cytosol] + 2 H+ [extracellular space] + Ubiquinol-8 [cytosol]
   Genes: fdhF

8. Nitrate reductase (Ubiquinol-8), EC 1.7.99.4
   2 H+ [cytosol] + Nitrate [cytosol] + Ubiquinol-8 [cytosol] => H2O [cytosol] + 2 H+ [extracellular space] + Nitrite [cytosol] + Ubiquinone-8 [cytosol]
   Genes: nasA or (narH and narG) or HVO_RS00815

9. Nitrate reductase (Menaquinol-8)
   2 H+ [cytosol] + Nitrate [cytosol] + Menaquinol 8 [cytosol] <=> H2O [cytosol] + 2 H+ [extracellular space] + Nitrite [cytosol] + Menaquinone 8 [cytosol]
   Genes: nasA or (narH and narG) or HVO_RS00815

10. NADH dehydrogenase (menaquinone-8 & 0 protons), EC 1.6.5.3
   NADH + H+ + Menaquinone 8 => NAD + Menaquinol 8  (cytosol)
   Genes: (HVO_RS11515 and HVO_RS12285 and HVO_RS05200) or HVO_RS16310

11. cytochrome oxidase bd (menaquinol-8: 2 protons)
   0.5 O2 [cytosol] + 2 H+ [cytosol] + Menaquinol 8 [cytosol] => H2O [cytosol] + 2 H+ [extracellular space] + Menaquinone 8 [cytosol]
   Genes: (HVO_RS00795 and HVO_RS17515 and HVO_RS08740) or HVO_RS06930 or (HVO_RS00790 and HVO_RS17520) or HVO_RS06925 or sdhC

12. NADH dehydrogenase (menaquinone-8 & 2 protons), EC 1.6.5.3
   NADH [cytosol] + 3 H+ [cytosol] + Menaquinone 8 [cytosol] => NAD [cytosol] + 2 H+ [extracellular space] + Menaquinol 8 [cytosol]
   Genes: HVO_RS04615

13. glycerol-3-phosphate dehydrogenase (menaquinone-8), EC 1.1.99.5
   Glycerol-3-phosphate + Menaquinone 8 => Glycerone-phosphate + Menaquinol 8  (cytosol)
   Genes: glpB and glpA and glpA and glpB

14. L-Lactate dehydrogenase (menaquinone), EC 1.1.2.3
   L-Lactate + Menaquinone 8 => Pyruvate + Menaquinol 8  (cytosol)
   Genes: HVO_RS05745

Subsystem: Oxidative Phosphorylation